Pimeloyl-CoA biosynthesis in Sporomusa termitida

Class: Metabolic intermediate metabolism. Proteins placed by automatic annotation (unreviewed entries).

Sub-pathway: pimeloyl-CoA from pimelate
Step 1 of 1: 6-carboxyhexanoate--CoA ligase (EC 6.2.1.14). Genes: bioW (SPTER_12670, A0A517DRL9)
  heptanedioate + ATP + CoA = 6-carboxyhexanoyl-CoA + AMP + diphosphate [RHEA:14781]
